# Terpenoid backbone biosynthesis - Candidatus Planktophila versatilis
KEGG pathway pvs00900
Organism: Candidatus Planktophila versatilis (Prokaryotes > Bacteria > Actinomycetota > Planktophila)
The steps and any description are KEGG's general ones. This genome's genes are matched to them by orthology.
Class: Metabolism > Metabolism of terpenoids and polyketides

Terpenoids, also known as isoprenoids, are a large class of natural products consisting of isoprene (C5) units. There are two biosynthetic pathways, the mevalonate pathway and the non-mevalonate pathway or the MEP/DOXP pathway, for the terpenoid building blocks: isopentenyl diphosphate (IPP) and dimethylallyl diphosphate (DMAPP). The action of prenyltransferases then generates higher-order building blocks: geranyl diphosphate (GPP), farsenyl diphosphate (FPP), and geranylgeranyl diphosphate (GGPP), which are the precursors of monoterpenoids (C10), sesquiterpenoids (C15), and diterpenoids (C20), respectively. Condensation of these building blocks gives rise to the precursors of sterols (C30) and carotenoids (C40). The MEP/DOXP pathway is absent in higher animals and fungi, but in green plants the MEP/DOXP and mevalonate pathways co-exist in separate cellular compartments. The MEP/DOXP pathway, operating in the plastids, is responsible for the formation of essential oil monoterpenes and linalyl acetate, some sesquiterpenes, diterpenes, and carotenoids and phytol. The mevalonate pathway, operating in the cytosol, gives rise to triterpenes, sterols, and most sesquiterpenes.

## C5 isoprenoid biosynthesis, non-mevalonate pathway (module M00096, partly present)
1) D-Glyceraldehyde 3-phosphate + Pyruvate <=> 1-Deoxy-D-xylulose 5-phosphate. Pyruvate + D-Glyceraldehyde 3-phosphate <=> 1-Deoxy-D-xylulose 5-phosphate + CO2 (R05636, EC 2.2.1.7). Catalysed by 1-deoxy-D-xylulose-5-phosphate synthase: A1sIA79_03965.
2) 1-Deoxy-D-xylulose 5-phosphate => 2-C-Methyl-D-erythritol 4-phosphate. 2-C-Methyl-D-erythritol 4-phosphate + NADP+ <=> 1-Deoxy-D-xylulose 5-phosphate + NADPH + H+ (R05688, EC 1.1.1.267). Catalysed by 1-deoxy-D-xylulose-5-phosphate reductoisomerase: A1sIA79_04325.
3) 2-C-Methyl-D-erythritol 4-phosphate => 4-(Cytidine 5'-diphospho)-2-C-methyl-D-erythritol. 2-C-Methyl-D-erythritol 4-phosphate + CTP <=> 4-(Cytidine 5'-diphospho)-2-C-methyl-D-erythritol + Diphosphate (R05633, EC 2.7.7.60). Catalysed by 2-C-methyl-D-erythritol 4-phosphate cytidylyltransferase / 2-C-methyl-D-erythritol 2,4-cyclodiphosphate synthase: A1sIA79_00340.
4) 4-(Cytidine 5'-diphospho)-2-C-methyl-D-erythritol => 2-Phospho-4-(cytidine 5'-diphospho)-2-C-methyl-D-erythritol. 4-(Cytidine 5'-diphospho)-2-C-methyl-D-erythritol + ATP <=> 2-Phospho-4-(cytidine 5'-diphospho)-2-C-methyl-D-erythritol + ADP (R05634, EC 2.7.1.148). Catalysed by 4-diphosphocytidyl-2-C-methyl-D-erythritol kinase: A1sIA79_00550.
5) 2-Phospho-4-(cytidine 5'-diphospho)-2-C-methyl-D-erythritol => 2-C-Methyl-D-erythritol 2,4-cyclodiphosphate. 2-Phospho-4-(cytidine 5'-diphospho)-2-C-methyl-D-erythritol <=> 2-C-Methyl-D-erythritol 2,4-cyclodiphosphate + CMP (R05637, EC 4.6.1.12). Catalysed by 2-C-methyl-D-erythritol 4-phosphate cytidylyltransferase / 2-C-methyl-D-erythritol 2,4-cyclodiphosphate synthase: A1sIA79_00340.
6) 2-C-Methyl-D-erythritol 2,4-cyclodiphosphate => 1-Hydroxy-2-methyl-2-butenyl 4-diphosphate. 2-C-Methyl-D-erythritol 2,4-cyclodiphosphate + 2 Reduced ferredoxin <=> 1-Hydroxy-2-methyl-2-butenyl 4-diphosphate + H2O + 2 Oxidized ferredoxin (R08689, EC 1.17.7.1). Catalysed by (E)-4-hydroxy-3-methylbut-2-enyl-diphosphate synthase: A1sIA79_04315. Alternatively: 1-Hydroxy-2-methyl-2-butenyl 4-diphosphate + H2O + Oxidized flavodoxin <=> 2-C-Methyl-D-erythritol 2,4-cyclodiphosphate + Reduced flavodoxin (R10859, EC 1.17.7.3). Catalysed by (E)-4-hydroxy-3-methylbut-2-enyl-diphosphate synthase: A1sIA79_04315.
7) 1-Hydroxy-2-methyl-2-butenyl 4-diphosphate => Isopentenyl diphosphate. 1-Hydroxy-2-methyl-2-butenyl 4-diphosphate + 2 Reduced ferredoxin + 2 H+ <=> Isopentenyl diphosphate + 2 Oxidized ferredoxin + H2O (R05884, EC 1.17.7.4). Catalysed by 4-hydroxy-3-methylbut-2-en-1-yl diphosphate reductase: A1sIA79_00765.
8) Isopentenyl diphosphate <=> Dimethylallyl diphosphate. Reaction R01123. No gene is listed for this step.

## C10-C20 isoprenoid biosynthesis, bacteria (module M00364, partly present)
1) Dimethylallyl diphosphate + Isopentenyl diphosphate => Geranyl diphosphate. Dimethylallyl diphosphate + Isopentenyl diphosphate <=> Diphosphate + Geranyl diphosphate (R01658, EC 2.5.1.1). Catalysed by geranylgeranyl diphosphate synthase, type I: A1sIA79_02495.
2) Geranyl diphosphate + Isopentenyl diphosphate => trans,trans-Farnesyl diphosphate. Geranyl diphosphate + Isopentenyl diphosphate <=> Diphosphate + trans,trans-Farnesyl diphosphate (R02003, EC 2.5.1.10). Catalysed by geranylgeranyl diphosphate synthase, type I: A1sIA79_02495.
3) trans,trans-Farnesyl diphosphate + Isopentenyl diphosphate => Geranylgeranyl diphosphate. trans,trans-Farnesyl diphosphate + Isopentenyl diphosphate <=> Diphosphate + Geranylgeranyl diphosphate (R02061, EC 2.5.1.29). Catalysed by geranylgeranyl diphosphate synthase, type I: A1sIA79_02495.

## Further reactions
  1-Hydroxy-2-methyl-2-butenyl 4-diphosphate => Dimethylallyl diphosphate. Dimethylallyl diphosphate + 2 Oxidized ferredoxin + H2O <=> 1-Hydroxy-2-methyl-2-butenyl 4-diphosphate + 2 Reduced ferredoxin + 2 H+ (R08210, EC 1.17.7.4). Catalysed by 4-hydroxy-3-methylbut-2-en-1-yl diphosphate reductase: A1sIA79_00765.

## Compounds on the reference map, across all species
Pyruvate; Acetyl-CoA; D-Glyceraldehyde 3-phosphate; Isopentenyl diphosphate; Dimethylallyl diphosphate; Acetoacetyl-CoA; Geranyl diphosphate; Geranylgeranyl diphosphate; (S)-3-Hydroxy-3-methylglutaryl-CoA; (R)-Mevalonate; trans,trans-Farnesyl diphosphate; (R)-5-Phosphomevalonate; (2E,6E)-Farnesol; (R)-5-Diphosphomevalonate; all-trans-Hexaprenyl diphosphate; cis-1,4-Polyisoprene; 2-trans,6-trans-Farnesal; all-trans-Nonaprenyl diphosphate; all-trans-Octaprenyl diphosphate; all-trans-Heptaprenyl diphosphate; Protein C-terminal S-farnesyl-L-cysteine; di-trans,poly-cis-Undecaprenyl diphosphate; Protein C-terminal S-farnesyl-L-cysteine methyl ester; Phytyl diphosphate; ditrans,polycis-Polyprenyl diphosphate; Polyprenol; 2-C-Methyl-D-erythritol 4-phosphate; 4-(Cytidine 5'-diphospho)-2-C-methyl-D-erythritol; 2-Phospho-4-(cytidine 5'-diphospho)-2-C-methyl-D-erythritol; 1-Deoxy-D-xylulose 5-phosphate; 2-C-Methyl-D-erythritol 2,4-cyclodiphosphate; 1-Hydroxy-2-methyl-2-butenyl 4-diphosphate; Isoprene; 2-cis,6-trans-Farnesyl diphosphate; all-trans-Decaprenyl diphosphate; trans,octacis-Decaprenyl diphosphate; Farnesylcysteine; 2-cis,6-cis-Farnesyl diphosphate; tritrans,heptacis-Undecaprenyl diphosphate; trans,polycis-Polyprenyl diphosphate; S-Farnesyl protein; trans,trans-Farnesyl phosphate; Isopentenyl phosphate; (R)-Mevalonate 3-phosphate; (R)-Mevalonate 3,5-bisphosphate; trans-Anhydromevalonate 5-phosphate

## Related pathways
  Glycolysis / Gluconeogenesis; Ubiquinone and other terpenoid-quinone biosynthesis; Cysteine and methionine metabolism; Carotenoid biosynthesis
